Prephenate biosynthesis in Aliarcobacter butzleri RM4018

Class: Metabolic intermediate biosynthesis. Proteins placed by automatic annotation (unreviewed entries).

Sub-pathway: prephenate from chorismate
Step 1 of 1: chorismate mutase (EC 5.4.99.5); prephenate dehydratase (EC 4.2.1.51). Genes: pheA (Abu_2137, A8EWM8)
  chorismate = prephenate [RHEA:13897]
  prephenate + H(+) = 3-phenylpyruvate + CO2 + H2O [RHEA:21648]
